Methylamine degradation in Alterirhizorhabdus solaris

Class: One-carbon metabolism. Proteins placed by automatic annotation (unreviewed entries).

Other members. Genes: FOY91_10205 (A0A558R4N0)
